Pathway: O-Antigen nucleotide sugar biosynthesis - Grimontia kaedaensis
KEGG pathway gkd00541
Organism: Grimontia kaedaensis (Prokaryotes > Bacteria > other Gammaproteobacteria > Grimontia)
Derived from the reference map by orthology, which does not show that the pathway is active here.
Class: Metabolism > Glycan biosynthesis and metabolism

## ADP-LDmanHep biosynthesis, sedoheptulose-7P => ADP-LDmanHep (module M00064, complete in this genome)
1) Sedoheptulose 7-phosphate <=> D-glycero-beta-D-manno-Heptose 7-phosphate (R05645, EC 5.3.1.28). Catalysed by D-sedoheptulose 7-phosphate isomerase: lpcA (K6Q96_03570).
2) D-glycero-beta-D-manno-Heptose 7-phosphate => D-glycero-beta-D-manno-Heptose 1,7-bisphosphate. ATP + D-glycero-beta-D-manno-Heptose 7-phosphate <=> ADP + D-glycero-beta-D-manno-Heptose 1,7-bisphosphate (R05646, EC 2.7.1.167). Catalysed by D-beta-D-heptose 7-phosphate kinase / D-beta-D-heptose 1-phosphate adenosyltransferase: hldE (K6Q96_14665).
3) D-glycero-beta-D-manno-Heptose 1,7-bisphosphate => D-glycero-beta-D-manno-Heptose 1-phosphate. D-glycero-beta-D-manno-Heptose 1,7-bisphosphate + H2O <=> D-glycero-beta-D-manno-Heptose 1-phosphate + Orthophosphate (R05647, EC 3.1.3.82). Catalysed by D-glycero-D-manno-heptose 1,7-bisphosphate phosphatase: gmhB (K6Q96_03480).
4) D-glycero-beta-D-manno-Heptose 1-phosphate => ADP-D-glycero-beta-D-manno-heptose. ATP + D-glycero-beta-D-manno-Heptose 1-phosphate <=> Diphosphate + ADP-D-glycero-beta-D-manno-heptose (R05644, EC 2.7.7.70). Catalysed by D-beta-D-heptose 7-phosphate kinase / D-beta-D-heptose 1-phosphate adenosyltransferase: hldE.
5) ADP-D-glycero-beta-D-manno-heptose <=> ADP-L-glycero-beta-D-manno-heptose (R05176, EC 5.1.3.20). Catalysed by ADP-L-glycero-D-manno-heptose 6-epimerase: rfaD (K6Q96_00720).

## CMP-KDO biosynthesis, ribulose-5P => CMP-KDO (module M00063, complete in this genome)
1) D-Ribulose 5-phosphate <=> D-Arabinose 5-phosphate. D-Arabinose 5-phosphate <=> D-Ribulose 5-phosphate (R01530, EC 5.3.1.13). Catalysed by arabinose-5-phosphate isomerase: K6Q96_01755.
2) D-Arabinose 5-phosphate => 3-Deoxy-D-manno-octulosonate 8-phosphate. 3-Deoxy-D-manno-octulosonate 8-phosphate + Orthophosphate <=> Phosphoenolpyruvate + D-Arabinose 5-phosphate + H2O (R03254, EC 2.5.1.55). Catalysed by 2-dehydro-3-deoxyphosphooctonate aldolase (KDO 8-P synthase): kdsA (K6Q96_12960).
3) 3-Deoxy-D-manno-octulosonate 8-phosphate => 3-Deoxy-D-manno-octulosonate. 3-Deoxy-D-manno-octulosonate 8-phosphate + H2O <=> 3-Deoxy-D-manno-octulosonate + Orthophosphate (R03350, EC 3.1.3.45). Catalysed by 3-deoxy-D-manno-octulosonate 8-phosphate phosphatase (KDO 8-P phosphatase): kdsC (K6Q96_01750).
4) 3-Deoxy-D-manno-octulosonate => CMP-3-deoxy-D-manno-octulosonate. CTP + 3-Deoxy-D-manno-octulosonate <=> Diphosphate + CMP-3-deoxy-D-manno-octulosonate (R03351, EC 2.7.7.38). Catalysed by 3-deoxy-manno-octulosonate cytidylyltransferase (CMP-KDO synthetase): kdsB (K6Q96_09920).

## dTDP-L-Rha biosynthesis, Glc-1P => dTDP-L-Rha (module M00793, complete in this genome)
1) D-Glucose 1-phosphate => dTDP-glucose. dTTP + D-Glucose 1-phosphate <=> Diphosphate + dTDP-glucose (R02328, EC 2.7.7.24). Catalysed by glucose-1-phosphate thymidylyltransferase: rfbA (K6Q96_04350), rfbA (K6Q96_04515).
2) dTDP-glucose => dTDP-4-oxo-6-deoxy-D-glucose. dTDP-glucose <=> dTDP-4-oxo-6-deoxy-D-glucose + H2O (R06513, EC 4.2.1.46). Catalysed by dTDP-glucose 4,6-dehydratase: rffG (K6Q96_04345), rfbB (K6Q96_04510).
3) dTDP-4-oxo-6-deoxy-D-glucose <=> dTDP-4-dehydro-beta-L-rhamnose (R06514, EC 5.1.3.13). Catalysed by dTDP-4-dehydrorhamnose 3,5-epimerase: rfbC (K6Q96_04360), rfbC (K6Q96_04525).
4) dTDP-4-dehydro-beta-L-rhamnose => dTDP-L-rhamnose. dTDP-L-rhamnose + NADP+ <=> dTDP-4-dehydro-beta-L-rhamnose + NADPH + H+ (R02777, EC 1.1.1.133). Catalysed by dTDP-4-dehydrorhamnose reductase: rfbD (K6Q96_04355), rfbD (K6Q96_04520).

## GDP-6-deoxy-Tal biosynthesis, GDP-Man => GDP-6-deoxy-Tal (module M01019, complete in this genome)
1) GDP-mannose => GDP-4-dehydro-6-deoxy-D-mannose. GDP-mannose <=> GDP-4-dehydro-6-deoxy-D-mannose + H2O (R00888, EC 4.2.1.47). Catalysed by GDPmannose 4,6-dehydratase: gmd (K6Q96_04425).
2) GDP-4-dehydro-6-deoxy-D-mannose => GDP-6-deoxy-D-talose. GDP-6-deoxy-D-talose + NAD+ <=> GDP-4-dehydro-6-deoxy-D-mannose + NADH + H+ (R03396, EC 1.1.1.135). Catalysed by GDP-6-deoxy-D-talose 4-dehydrogenase: K6Q96_04430. Alternatively: GDP-6-deoxy-D-talose + NADP+ <=> GDP-4-dehydro-6-deoxy-D-mannose + NADPH + H+ (R03398, EC 1.1.1.135). Catalysed by GDP-6-deoxy-D-talose 4-dehydrogenase: K6Q96_04430.

## GDP-DDmanHep biosynthesis, sedoheptulose-7P => GDP-DDmanHep (module M01028, partly present)
1) Sedoheptulose 7-phosphate <=> D-glycero-alpha-D-manno-Heptose 7-phosphate (R09769, EC 5.3.1.28). Catalysed by D-sedoheptulose 7-phosphate isomerase: lpcA.
2) D-glycero-alpha-D-manno-Heptose 7-phosphate => D-glycero-alpha-D-manno-Heptose 1,7-bisphosphate. Reaction R09770. No gene is listed for this step.
3) D-glycero-alpha-D-manno-Heptose 1,7-bisphosphate => D-glycero-alpha-D-manno-Heptose 1-phosphate. D-glycero-alpha-D-manno-Heptose 1,7-bisphosphate + H2O <=> D-glycero-alpha-D-manno-Heptose 1-phosphate + Orthophosphate (R09771, EC 3.1.3.83). Catalysed by D-glycero-D-manno-heptose 1,7-bisphosphate phosphatase: gmhB.
4) D-glycero-alpha-D-manno-Heptose 1-phosphate => GDP-D-glycero-alpha-D-manno-heptose. Reaction R09772. No gene is listed for this step.

## Further reactions
UDP-N-acetyl-alpha-D-glucosamine => UDP-2-acetamido-2,6-dideoxy-beta-L-arabino-hexos-4-ulose. UDP-N-acetyl-alpha-D-glucosamine <=> UDP-2-acetamido-2,6-dideoxy-beta-L-arabino-hexos-4-ulose + H2O (R09697, EC 4.2.1.115). Catalysed by UDP-N-acetylglucosamine 4,6-dehydratase: pseB (K6Q96_05175).
UDP-N-acetyl-alpha-D-glucosamine => UDP-2-acetamido-4-dehydro-2,6-dideoxyglucose. UDP-N-acetyl-alpha-D-glucosamine <=> UDP-2-acetamido-4-dehydro-2,6-dideoxyglucose + H2O (R10266, EC 4.2.1.135). Catalysed by UDP-N-acetylglucosamine 4,6-dehydratase: K6Q96_04445.
UDP-glucose => UDP-glucuronate. UDP-glucose + H2O + 2 NAD+ <=> UDP-glucuronate + 2 NADH + 2 H+ (R00286, EC 1.1.1.22). Catalysed by UDPglucose 6-dehydrogenase: K6Q96_04590.
Pseudaminic acid => CMP-pseudaminic acid. Pseudaminic acid + CTP <=> CMP-pseudaminic acid + Diphosphate (R09843, EC 2.7.7.81). Catalysed by pseudaminic acid cytidylyltransferase: pseF (K6Q96_05165).
UDP-N-acetyl-alpha-D-glucosamine <=> UDP-N-acetyl-D-mannosamine (R00420, EC 5.1.3.14). Catalysed by UDP-N-acetylglucosamine 2-epimerase (non-hydrolysing): wecB (K6Q96_04530).
D-Mannose 1-phosphate <=> GDP-mannose. GTP + D-Mannose 1-phosphate <=> Diphosphate + GDP-mannose (R00885, EC 2.7.7.13). Catalysed by mannose-1-phosphate guanylyltransferase / mannose-6-phosphate isomerase: K6Q96_04365.
D-Glucose 1-phosphate <=> UDP-glucose. UTP + D-Glucose 1-phosphate <=> Diphosphate + UDP-glucose (R00289, EC 2.7.7.9). Catalysed by UTP--glucose-1-phosphate uridylyltransferase: galU (K6Q96_01465).
N-Acetyl-alpha-D-glucosamine 1-phosphate => UDP-N-acetyl-alpha-D-glucosamine. UTP + N-Acetyl-alpha-D-glucosamine 1-phosphate <=> Diphosphate + UDP-N-acetyl-alpha-D-glucosamine (R00416, EC 2.7.7.23). Catalysed by bifunctional UDP-N-acetylglucosamine pyrophosphorylase / glucosamine-1-phosphate N-acetyltransferase: glmU (K6Q96_16810).

## Modules complete in this genome
CMP-KDO biosynthesis, ribulose-5P => CMP-KDO (M00063)
ADP-LDmanHep biosynthesis, sedoheptulose-7P => ADP-LDmanHep (M00064)
dTDP-L-Rha biosynthesis, Glc-1P => dTDP-L-Rha (M00793)
UDP-QuiNAc biosynthesis, UDP-GlcNAc => UDP-QuiNAc (M01009)
GDP-6-deoxy-Tal biosynthesis, GDP-Man => GDP-6-deoxy-Tal (M01019)
